Organism: Brassica rapa
Source: MapMan bin assignment (PLAZA 5.0)

Genes assigned to this bin (1):
- BraA08t35561Z

MapMan bin: DNA damage response > nucleotide excision repair (NER) > multi-functional TFIIh complex > core module > subunit SSL1
Identifier: 14.6.3.2.2
Parent bin: DNA damage response > nucleotide excision repair (NER) > multi-functional TFIIh complex > core module
